Organism: Glycine max
Source: MapMan bin assignment (PLAZA 5.0)

Genes assigned to this bin (4):
- LOC100801151 (zinc finger CCCH domain-containing protein 44)
- LOC100810823 (zinc finger CCCH domain-containing protein 44)
- LOC100815079 (zinc finger CCCH domain-containing protein 19)
- LOC121174757 (zinc finger CCCH domain-containing protein 19)

MapMan bin: Chromatin organisation > DNA methylation > RNA-directed DNA methylation (RdDM) pathway > non-canonical RdDM pathway > protein factor (NERD)
Identifier: 12.5.1.15.1
Parent bin: Chromatin organisation > DNA methylation > RNA-directed DNA methylation (RdDM) pathway > non-canonical RdDM pathway
